Organism: Selaginella moellendorffii
Source: MapMan bin assignment (PLAZA 5.0)

Genes assigned to this bin (1):
- SMO236G0043

MapMan bin: Protein translocation > nucleus > nucleocytoplasmic transport > cargo receptor activities > export karyopherin (XPO1)
Identifier: 23.5.1.2.9
Parent bin: Protein translocation > nucleus > nucleocytoplasmic transport > cargo receptor activities
